1-deoxy-D-xylulose 5-phosphate biosynthesis in Sporosarcina newyorkensis

Class: Metabolic intermediate biosynthesis. Proteins placed by automatic annotation (unreviewed entries).

Sub-pathway: 1-deoxy-D-xylulose 5-phosphate from D-glyceraldehyde 3-phosphate and pyruvate
Step 1 of 1: 1-deoxy-D-xylulose-5-phosphate synthase (EC 2.2.1.7). Genes: dxs (SAMN04244570_0716, A0A1T4XGF6)
  D-glyceraldehyde 3-phosphate + pyruvate + H(+) = 1-deoxy-D-xylulose 5-phosphate + CO2 [RHEA:12605]
